Organism: Physcomitrium patens
Source: MapMan bin assignment (PLAZA 5.0)

Genes assigned to this bin (2):
- LOC112273310 (uncharacterized LOC112273310)
- LOC112277001 (uncharacterized LOC112277001)

MapMan bin: Cell cycle organisation > mitosis and meiosis > sister chromatid separation > spindle assembly checkpoint machinery > checkpoint protein (MAD3/BUBR1)
Identifier: 13.3.4.5.5
Parent bin: Cell cycle organisation > mitosis and meiosis > sister chromatid separation > spindle assembly checkpoint machinery
